Chlamydia pneumoniae isolate CV14

Carbohydrate-active enzymes of this genome, by CAZy family (locus or protein name [GenBank protein]).
Taxonomy ID: 83558
Lineage: cellular organisms; Bacteria; Pseudomonadati; PVC group; Chlamydiota; Chlamydiia; Chlamydiales; Chlamydiaceae; Chlamydia/Chlamydophila group; Chlamydia
Glycoside Hydrolases (GH) in 25 proteins; GlycosylTransferases (GT) in 85 proteins; Carbohydrate Esterases (CE) in 18 proteins; Carbohydrate-Binding Modules (CBM) in 76 proteins

GH77
  MalQ [CRI46931.1]
  BN1224_DC9_BL_00270 (MalQ) [CRI42439.1]
GH171
  BN1224_Panola_K_01010 (YbbC) [CRI47402.1]
  BN1224_DC9_BZ_00220 (YbbC) [CRI42898.1]
GT5
  GlgA [CRI38605.1]
GT19
  BN1224_CV14_A_10110 (LpxB) [CRI37492.1]
  BN1224_GiD_A_10130 (LpxB) [CRI42012.1]
  BN1224_Wien1_A_10100 (LpxB) [CRI33503.1]
  BN1224_MUL2216_F_05360 (LpxB) [CRI46481.1]
  BN1224_H12_FF_00060 (LpxB) [CRI44220.1]
  BN1224_CWL011_A_10190 (LpxB) [CRI39755.1]
  BN1224_CM1_A_10130 (LpxB) [CRI36366.1]
  BN1224_K7_A_10170 (LpxB) [CRI45351.1]
  BN1224_CV15_C_04570 (LpxB) [CRI38624.1]
  BN1224_DC9_CG_00060 (LpxB) [CRI43107.1]
  BN1224_UZG1_C_00270 (LpxB) [CRI52163.1]
  BN1224_PB2_A_10190 (LpxB) [CRI48778.1]
  BN1224_U1271_C_08470 (LpxB) [CRI49907.1]
  BN1224_Wien3_A_10170 (LpxB) [CRI54425.1]
  BN1224_Wien2_H_02310 (LpxB) [CRI54125.1]
  BN1224_Panola_L_01310 (LpxB) [CRI47627.1]
  BN1224_PB1_B_10020 (LpxB) [CRI51033.1]
GT28
  BN1224_K7_A_09480 [CRI45282.1]
  BN1224_CWL011_A_09500 [CRI39686.1]
  BN1224_MUL2216_F_04680 [CRI46413.1]
  BN1224_DC9_CC_00400 [CRI43039.1]
  BN1224_CM1_A_09450 [CRI36298.1]
  BN1224_Wien1_A_09420 [CRI33435.1]
  BN1224_H12_EY_00410 [CRI44157.1]
  BN1224_CV15_C_03880 [CRI38555.1]
  BN1224_CV14_A_09440 [CRI37425.1]
  BN1224_GiD_A_09460 [CRI41945.1]
  BN1224_PB1_B_09340 [CRI50965.1]
  BN1224_UZG1_B_02440 [CRI52095.1]
  BN1224_Wien3_A_09480 [CRI54322.1]
  BN1224_U1271_C_07770 [CRI49837.1]
  BN1224_Wien2_H_01620 [CRI53986.1]
  BN1224_PB2_A_09500 [CRI48709.1]
  BN1224_Panola_L_00640 [CRI47560.1]
  BN1224_YK41_BY_00410 [CRI73588.1]
GT30
  WaaA [CAA83470.1]
  BN1224_CV15_B_00870 (WaaA) [CRI37764.1]
  BN1224_Wien1_A_01580 (WaaA) [CRI32651.1]
  BN1224_DC9_AR_00110 (WaaA) [CRI42279.1]
  BN1224_CM1_A_01600 (WaaA) [CRI35513.1]
  BN1224_MUL2216_D_00060 (WaaA) [CRI45626.1]
  BN1224_GiD_A_01610 (WaaA) [CRI41160.1]
  BN1224_YK41_AM_00060 (WaaA) [CRI72797.1]
GT35
  GlgP [CRI72956.1]
  BN1224_DC9_BL_00080 (GlgP) [CRI42420.1]
  BN1224_CM1_A_03180 (GlgP) [CRI35671.1]
  BN1224_H12_CX_00010 (fragment) [CRI43541.1]
  BN1224_H12_CW_00040 (fragment) [CRI43540.1]
GT119
  BN1224_DC9_CC_00390 [CRI43038.1]
  BN1224_Wien1_A_09410 [CRI33434.1]
  BN1224_CM1_A_09440 [CRI36297.1]
  BN1224_CV14_A_09430 [CRI37424.1]
  BN1224_CV15_C_03870 [CRI38554.1]
  BN1224_CWL011_A_09490 [CRI39685.1]
  BN1224_GiD_A_09450 [CRI41944.1]
  BN1224_H12_EY_00400 [CRI44156.1]
  BN1224_K7_A_09470 [CRI45281.1]
  BN1224_MUL2216_F_04670 [CRI46412.1]
  BN1224_Panola_L_00630 [CRI47559.1]
  BN1224_PB2_A_09490 [CRI48708.1]
  BN1224_U1271_C_07760 [CRI49836.1]
  BN1224_PB1_B_09330 [CRI50964.1]
  BN1224_UZG1_B_02430 [CRI52094.1]
  BN1224_Wien2_H_01610 [CRI53984.1]
  BN1224_Wien3_A_09470 [CRI54320.1]
  BN1224_YK41_BY_00400 [CRI73587.1]
  BN1224_Wien1_A_08940 [CRI33387.1]
  BN1224_CM1_A_08970 [CRI36250.1]
  BN1224_CV14_A_08960 [CRI37377.1]
  BN1224_CV15_C_03390 [CRI38506.1]
  BN1224_CWL011_A_09020 [CRI39638.1]
  BN1224_GiD_A_08980 [CRI41897.1]
  BN1224_H12_EX_00160 [CRI44109.1]
  BN1224_K7_A_08990 [CRI45233.1]
  BN1224_MUL2216_F_04200 [CRI46365.1]
  BN1224_Panola_L_00160 [CRI47512.1]
  BN1224_PB2_A_09010 [CRI48660.1]
  BN1224_U1271_C_07290 [CRI49789.1]
  BN1224_PB1_B_08860 [CRI50917.1]
  BN1224_UZG1_B_01950 [CRI52046.1]
  BN1224_Wien2_H_01140 [CRI53887.1]
  BN1224_Wien3_A_08990 [CRI54222.1]
  BN1224_YK41_BX_00580 [CRI73540.1]
  BN1224_DC9_CA_00400 [CRI42992.1]
CE11
  BN1224_CV15_C_01200 (LpxC) [CRI38287.1]
  BN1224_H12_EK_00460 (LpxC) [CRI43907.1]
  BN1224_MUL2216_F_02010 (LpxC) [CRI46146.1]
  BN1224_GiD_A_06790 (LpxC) [CRI41678.1]
  BN1224_DC9_BU_00970 (LpxC) [CRI42772.1]
  BN1224_CV14_A_06780 (LpxC) [CRI37159.1]
  BN1224_K7_A_06810 (LpxC) [CRI45015.1]
  BN1224_CWL011_A_06830 (LpxC) [CRI39419.1]
  BN1224_CM1_A_06790 (LpxC) [CRI36032.1]
  BN1224_Wien1_A_06760 (LpxC) [CRI33169.1]
  BN1224_Panola_J_00850 (LpxC) [CRI47276.1]
  BN1224_Wien2_G_03050 (LpxC) [CRI53382.1]
  BN1224_PB2_A_06820 (LpxC) [CRI48441.1]
  BN1224_U1271_C_05090 (LpxC) [CRI49569.1]
  BN1224_UZG1_A_06800 (LpxC) [CRI51825.1]
  BN1224_Wien3_A_06800 (LpxC) [CRI53826.1]
  BN1224_PB1_B_06670 (LpxC) [CRI50698.1]
  BN1224_YK41_BR_00960 (LpxC) [CRI73319.1]
CBM48+GH13
  GlgB [CRI36974.1]
  BN1224_DC9_BS_00710 [CRI42588.1]
  BN1224_CWL011_A_04020 (Isa3) [CRI39138.1]
  BN1224_Panola_F_00580 (Isa3) [CRI46995.1]
  CWL029c_C_02290 (Isa3) [CRI40269.1]
  BN1224_CV14_A_03990 (Isa3) [CRI36880.1]
  BN1224_H12_DW_00200 (Isa3) [CRI43624.1]
  BN1224_GiD_A_04020 (Isa3) [CRI41401.1]
  BN1224_DC9_BQ_00240 (Isa3) [CRI42500.1]
  BN1224_Wien1_A_03970 (Isa3) [CRI32890.1]
  BN1224_CM1_A_04000 (Isa3) [CRI35753.1]
  BN1224_K7_A_04010 (Isa3) [CRI44735.1]
  BN1224_CV15_B_03260 (Isa3) [CRI38003.1]
  BN1224_MUL2216_E_01260 (Isa3) [CRI45865.1]
  BN1224_PB2_A_04000 (Isa3) [CRI48159.1]
  BN1224_PB1_B_03890 (Isa3) [CRI50420.1]
  BN1224_UZG1_A_04010 (Isa3) [CRI51546.1]
  BN1224_U1271_C_02300 (Isa3) [CRI49290.1]
  BN1224_Wien3_A_03990 (Isa3) [CRI53331.1]
  BN1224_Wien2_G_00250 (Isa3) [CRI52821.1]
  BN1224_YK41_BN_00260 (Isa3) [CRI73038.1]
CBM50
  BN1224_K7_A_06200 [CRI44954.1]
  BN1224_CWL011_A_06220 [CRI39358.1]
  BN1224_K7_A_08110 [CRI45145.1]
  BN1224_CV14_A_08080 [CRI37289.1]
  BN1224_GiD_A_08090 [CRI41808.1]
  CWL029c_E_01040 [CRI40680.1]
  BN1224_CWL011_A_08130 [CRI39549.1]
  BN1224_Wien1_A_08060 [CRI33299.1]
  BN1224_CV14_A_06170 [CRI37098.1]
  BN1224_MUL2216_F_01400 [CRI46085.1]
  BN1224_DC9_BZ_00260 [CRI42902.1]
  BN1224_CM1_A_08090 [CRI36162.1]
  BN1224_Wien1_A_06150 [CRI33108.1]
  BN1224_H12_ET_00340 [CRI44020.1]
  BN1224_GiD_A_06180 [CRI41617.1]
  BN1224_DC9_BU_00360 [CRI42711.1]
  BN1224_CV15_C_02500 [CRI38417.1]
  BN1224_H12_EJ_00240 [CRI43846.1]
  BN1224_MUL2216_F_03310 [CRI46276.1]
  BN1224_Panola_J_00240 [CRI47215.1]
  BN1224_CV15_C_00590 [CRI38226.1]
  BN1224_CM1_A_06180 [CRI35971.1]
  BN1224_U1271_C_04480 [CRI49508.1]
  BN1224_PB1_B_07970 [CRI50828.1]
  BN1224_PB2_A_08120 [CRI48571.1]
  BN1224_PB2_A_06210 [CRI48380.1]
  BN1224_Wien3_A_06190 [CRI53705.1]
  BN1224_UZG1_A_06190 [CRI51764.1]
  BN1224_UZG1_B_01060 [CRI51957.1]
  BN1224_U1271_C_06390 [CRI49699.1]
  BN1224_Wien3_A_08100 [CRI54083.1]
  BN1224_Wien2_G_02440 [CRI53260.1]
  BN1224_PB1_B_06060 [CRI50637.1]
  BN1224_Panola_K_01050 [CRI47406.1]
  BN1224_Wien2_H_00260 [CRI53711.1]
  BN1224_YK41_BV_00300 [CRI73450.1]
  BN1224_YK41_BR_00350 [CRI73258.1]
CBM50+CBM50
  BN1224_CM1_A_09430 [CRI36296.1]
  BN1224_CWL011_A_09480 [CRI39684.1]
  BN1224_DC9_CC_00380 [CRI43037.1]
  BN1224_MUL2216_F_04660 [CRI46411.1]
  BN1224_K7_A_09460 [CRI45280.1]
  BN1224_Wien1_A_09400 [CRI33433.1]
  BN1224_CV15_C_03860 [CRI38553.1]
  BN1224_GiD_A_09440 [CRI41943.1]
  BN1224_CV14_A_09420 [CRI37423.1]
  BN1224_H12_EY_00390 [CRI44155.1]
  BN1224_PB1_B_09320 [CRI50963.1]
  BN1224_UZG1_B_02420 [CRI52093.1]
  BN1224_Wien3_A_09460 [CRI54318.1]
  BN1224_Wien2_H_01600 [CRI53982.1]
  BN1224_U1271_C_07750 [CRI49835.1]
  BN1224_PB2_A_09480 [CRI48707.1]
  BN1224_Panola_L_00620 [CRI47558.1]
  BN1224_YK41_BY_00390 [CRI73586.1]